A KEGG organism pathway
Organism: Pectobacterium brasiliense (Prokaryotes > Bacteria > Enterobacteria > Pectobacterium)
Genes are placed on KEGG's reference pathway by orthology. The organism may not use every step.

[Reactions]
  (6Z,9Z,12Z,15Z,18Z,21Z)-Tetracosahexaenoyl-CoA => (2E,6Z,9Z,12Z,15Z,18Z,21Z)-Tetracosaheptaenoyl-CoA. (6Z,9Z,12Z,15Z,18Z,21Z)-Tetracosahexaenoyl-CoA + Oxygen <=> (2E,6Z,9Z,12Z,15Z,18Z,21Z)-Tetracosaheptaenoyl-CoA + Hydrogen peroxide (R07934, EC 1.3.3.6). Catalysed by acyl-CoA oxidase: B5S52_03765.
  (6Z,9Z,12Z,15Z,18Z)-Tetracosapentaenoyl-CoA => (2E,6Z,9Z,12Z,15Z,18Z)-Tetracosahexaenoyl-CoA. (6Z,9Z,12Z,15Z,18Z)-Tetracosapentaenoyl-CoA + Oxygen <=> (2E,6Z,9Z,12Z,15Z,18Z)-Tetracosahexaenoyl-CoA + Hydrogen peroxide (R07950, EC 1.3.3.6). Catalysed by acyl-CoA oxidase: B5S52_03765.
  Palmitoyl-CoA => Hexadecanoic acid. Palmitoyl-CoA + H2O <=> CoA + Hexadecanoic acid (R01274, EC 3.1.2.2, 3.1.2.20, 3.1.2.-). Catalysed by acyl-CoA thioesterase I: B5S52_15900; acyl-CoA thioesterase II: B5S52_16210; acyl-CoA thioesterase: B5S52_11655.

Name of this pathway: Biosynthesis of unsaturated fatty acids - Pectobacterium brasiliense
KEGG pathway pbra01040
Class: Metabolism > Lipid metabolism
